Organism: Lactuca sativa
Source: MapMan bin assignment (PLAZA 5.0)

Genes assigned to this bin (3):
- Lsat_1_v5_gn_2_75441
- Lsat_1_v5_gn_7_92181
- Lsat_1_v5_gn_9_93860

MapMan bin: Cellular respiration > tricarboxylic acid cycle > aconitase
Identifier: 2.3.2
Parent bin: Cellular respiration > tricarboxylic acid cycle
